Organism: Oryza sativa Japonica Group
Source: MapMan bin assignment (MapMan store resource 541)

Genes assigned to this bin (2):
- LOC4327988 (thiosulfate sulfurtransferase 18)
- LOC4335304 (thiosulfate sulfurtransferase 16, chloroplastic)

MapMan bin: External stimuli response > toxic compounds > arsenic > arsenate reductase (HAC1)
Identifier: 26.7.2.2
Parent bin: External stimuli response > toxic compounds > arsenic
